One subsystem of EMBL GEMs Sphingobium phenoxybenzoativorans SC 3, a genome-scale metabolic model of Sphingobium phenoxybenzoativorans SC 3: 4 reactions and 5 genes.
The model file names no subsystems; reactions are grouped by the subsystem or pathway that their identifiers have in BiGG, VMH, KEGG or MetaCyc, so a group may be only a fragment of its pathway.

- L-Alanine + H2O + Nicotinamide adenine dinucleotide => H+ + Nicotinamide adenine dinucleotide - reduced + Ammonium + Pyruvate in the cytosol. L-alanine dehydrogenase (EC 1.4.1.1), encoded by WP_070156596.1.
- L-Aspartate 4-semialdehyde + H+ + Nicotinamide adenine dinucleotide phosphate - reduced + Putrescine => H2O + Nicotinamide adenine dinucleotide phosphate + Carboxyspermidine in the cytosol. Carboxyspermidine dehydrogenase (EC 1.5.1.43), encoded by WP_070155446.1.
- H+ + Carboxyspermidine => CO2 + Spermidine in the cytosol. Carboxynorspermidine decarboxylase (EC 4.1.1.96), encoded by WP_070155448.1.
- N2-Acetyl-L-ornithine + L-Glutamate <=> N-Acetyl-L-glutamate + Ornithine in the cytosol. Ornithine transacetylase (EC 2.3.1.35), encoded by WP_070151616.1 or WP_070157343.1.

Subsystem: Amino Acid Metabolism